UMP biosynthesis via salvage pathway in Gynuella sunshinyii YC6258

Class: Pyrimidine metabolism. Proteins placed by automatic annotation (unreviewed entries).

Sub-pathway: UMP from uracil
Step 1 of 1: uracil phosphoribosyltransferase (EC 2.4.2.9). Genes: upp (YC6258_00864, A0A0C5VRL8)
  UMP + diphosphate = 5-phospho-alpha-D-ribose 1-diphosphate + uracil [RHEA:13017]

Sub-pathway: UMP from uridine
Step 1 of 1: uridine/cytidine kinase (EC 2.7.1.48). Genes: udk (YC6258_01812, A0A0C5V2X1)
  cytidine + ATP = CMP + ADP + H(+) [RHEA:24674]
  uridine + ATP = UMP + ADP + H(+) [RHEA:16825]
